# 24 > 2 > 13 > 22

Organism: Solanum tuberosum
Source: MapMan bin assignment (Mercator4 v7, UniTato)

Genes assigned to this bin (2):
- Soltu.DM.02G017360
- Soltu.DM.10G004980

Identifier: 24.2.13.22
Parent bin: Solute transport > carrier-mediated transport > MTCC-type transporter activities
